Organism: Prosthecobacter gellanilyticus. Proteins placed by automatic annotation (unreviewed entries).

Sub-pathway: AMP from IMP
Step 1 of 2: adenylosuccinate synthase (EC 6.3.4.4). Genes: purA_1 (BGE01nite_16720, A0A512M7R1), purA_2 (BGE01nite_29740, A0A512MAD7)
  IMP + L-aspartate + GTP = N(6)-(1,2-dicarboxyethyl)-AMP + GDP + phosphate + 2 H(+) [RHEA:15753]
Step 2 of 2: adenylosuccinate lyase (EC 4.3.2.2). Genes: BGE01nite_53000 (A0A512MH06)
  (2S)-2-[5-amino-1-(5-phospho-beta-D-ribosyl)imidazole-4-carboxamido]succinate = 5-amino-1-(5-phospho-beta-D-ribosyl)imidazole-4-carboxamide + fumarate [RHEA:23920]
  N(6)-(1,2-dicarboxyethyl)-AMP = fumarate + AMP [RHEA:16853]

Pathway: AMP biosynthesis via de novo pathway (purine metabolism) in Prosthecobacter gellanilyticus.
